# Cell cycle organisation > DNA replication > elongation > DNA polymerase epsilon complex

Organism: Populus trichocarpa
Source: MapMan bin assignment (PLAZA 5.0)

Cell cycle organisation > DNA replication > elongation > DNA polymerase epsilon complex > catalytic component POL2/POLE1 (1):
LOC18097958

Cell cycle organisation > DNA replication > elongation > DNA polymerase epsilon complex > non-catalytic component Dpb2 (1):
LOC7454020

Cell cycle organisation > DNA replication > elongation > DNA polymerase epsilon complex > non-catalytic component Dpb4 (1):
LOC7474909

Identifier: 13.2.3.3
Parent bin: Cell cycle organisation > DNA replication > elongation
Child terms with annotated genes: Cell cycle organisation > DNA replication > elongation > DNA polymerase epsilon complex > catalytic component POL2/POLE1 (1); Cell cycle organisation > DNA replication > elongation > DNA polymerase epsilon complex > non-catalytic component Dpb2 (1); Cell cycle organisation > DNA replication > elongation > DNA polymerase epsilon complex > non-catalytic component Dpb4 (1)
